Organism: Echeneis naucrates. Proteins placed by automatic annotation (unreviewed entries).

Sub-pathway: xanthine from guanine
Step 1 of 1: guanine deaminase (EC 3.5.4.3). Genes: gda (A0A665X453)
  guanine + H2O + H(+) = xanthine + NH4(+) [RHEA:14665]

Pathway: guanine degradation (purine metabolism) in Echeneis naucrates.
